Tetrahydrofolate interconversion in Aureobasidium namibiae CBS 147.97

Class: One-carbon metabolism. Proteins placed by automatic annotation (unreviewed entries).

Member: glycine hydroxymethyltransferase (EC 2.1.2.1). Genes: M436DRAFT_56428 (A0A074WCN6), M436DRAFT_84666 (A0A074WEU4)
  (6R)-5,10-methylene-5,6,7,8-tetrahydrofolate + glycine + H2O = (6S)-5,6,7,8-tetrahydrofolate + L-serine [RHEA:15481]
Member: formate--tetrahydrofolate ligase (EC 6.3.4.3). Genes: M436DRAFT_39171 (A0A074WXY2)
  (6S)-5,6,7,8-tetrahydrofolate + formate + ATP = (6R)-10-formyltetrahydrofolate + ADP + phosphate [RHEA:20221]
Other members. Genes: M436DRAFT_41132 (A0A074WQ11), M436DRAFT_42531 (A0A074WTF8)
